Organism: Globicatella sulfidifaciens DSM 15739. Proteins placed by automatic annotation (unreviewed entries).

Sub-pathway: L-glutamate 5-semialdehyde from L-glutamate
Step 1 of 2: glutamate 5-kinase (EC 2.7.2.11). Genes: proB (SAMN02746011_00869, A0A1T4KXH5)
  L-glutamate + ATP = L-glutamyl 5-phosphate + ADP [RHEA:14877]
Step 2 of 2: glutamate-5-semialdehyde dehydrogenase (EC 1.2.1.41). Genes: proA (SAMN02746011_00868, A0A1T4KX21)
  L-glutamate 5-semialdehyde + phosphate + NADP(+) = L-glutamyl 5-phosphate + NADPH + H(+) [RHEA:19541]

Sub-pathway: L-proline from L-glutamate 5-semialdehyde
Step 1 of 1: pyrroline-5-carboxylate reductase (EC 1.5.1.2). Genes: proC (SAMN02746011_01345, A0A1T4M907)
  L-proline + NAD(+) = (S)-1-pyrroline-5-carboxylate + NADH + 2 H(+) [RHEA:14105]
  L-proline + NADP(+) = (S)-1-pyrroline-5-carboxylate + NADPH + 2 H(+) [RHEA:14109]

Pathway: L-proline biosynthesis (amino-acid biosynthesis) in Globicatella sulfidifaciens DSM 15739.
